Rsa1.0_00178.1_g00009.1 targets
Raphanus sativus, PlantRegMap

Method: promoter motif matches that lie in conserved elements or pass the FunTFBS conservation filter

Targets with a functional binding site (FunTFBS) (23):
Rsa1.0_00008.1_g00053.1, Rsa1.0_00071.1_g00033.1, Rsa1.0_00201.1_g00045.1, Rsa1.0_00222.1_g00004.1, Rsa1.0_00274.1_g00027.1, Rsa1.0_00327.1_g00016.1, Rsa1.0_00348.1_g00004.1, Rsa1.0_00418.1_g00020.1, Rsa1.0_00746.1_g00007.1, Rsa1.0_00806.1_g00002.1, Rsa1.0_00806.1_g00003.1, Rsa1.0_00997.1_g00005.1, Rsa1.0_00997.1_g00006.1, Rsa1.0_01041.1_g00002.1, Rsa1.0_01247.1_g00007.1, Rsa1.0_01363.1_g00005.1, Rsa1.0_01451.1_g00007.1, Rsa1.0_01722.1_g00005.1, Rsa1.0_02064.1_g00013.1, Rsa1.0_02326.1_g00005.1, Rsa1.0_02358.1_g00001.1, Rsa1.0_05904.1_g00001.1, Rsa1.0_08048.1_g00003.1

Targets with a motif in a conserved element (78):
Rsa1.0_00008.1_g00069.1, Rsa1.0_00011.1_g00004.1, Rsa1.0_00015.1_g00032.1, Rsa1.0_00019.1_g00065.1, Rsa1.0_00026.1_g00011.1, Rsa1.0_00030.1_g00036.1, Rsa1.0_00040.1_g00037.1, Rsa1.0_00041.1_g00016.1, Rsa1.0_00041.1_g00034.1, Rsa1.0_00056.1_g00013.1, Rsa1.0_00065.1_g00071.1, Rsa1.0_00093.1_g00008.1, Rsa1.0_00099.1_g00002.1, Rsa1.0_00099.1_g00003.1, Rsa1.0_00108.1_g00016.1, Rsa1.0_00108.1_g00017.1, Rsa1.0_00119.1_g00033.1, Rsa1.0_00119.1_g00034.1, Rsa1.0_00123.1_g00031.1, Rsa1.0_00123.1_g00032.1, Rsa1.0_00182.1_g00016.1, Rsa1.0_00197.1_g00026.1, Rsa1.0_00205.1_g00018.1, Rsa1.0_00233.1_g00005.1, Rsa1.0_00244.1_g00002.1,
Rsa1.0_00276.1_g00014.1, Rsa1.0_00277.1_g00004.1, Rsa1.0_00336.1_g00021.1, Rsa1.0_00351.1_g00014.1, Rsa1.0_00364.1_g00002.1, Rsa1.0_00364.1_g00003.1, Rsa1.0_00387.1_g00031.1, Rsa1.0_00434.1_g00007.1, Rsa1.0_00454.1_g00010.1, Rsa1.0_00476.1_g00042.1, Rsa1.0_00487.1_g00010.1, Rsa1.0_00529.1_g00001.1, Rsa1.0_00547.1_g00012.1, Rsa1.0_00611.1_g00004.1, Rsa1.0_00741.1_g00012.1, Rsa1.0_00741.1_g00013.1, Rsa1.0_00746.1_g00009.1, Rsa1.0_00781.1_g00005.1, Rsa1.0_00806.1_g00011.1, Rsa1.0_00825.1_g00018.1, Rsa1.0_00935.1_g00006.1, Rsa1.0_00961.1_g00003.1, Rsa1.0_00974.1_g00010.1, Rsa1.0_00990.1_g00002.1, Rsa1.0_00990.1_g00003.1,
Rsa1.0_00997.1_g00011.1, Rsa1.0_01102.1_g00004.1, Rsa1.0_01119.1_g00005.1, Rsa1.0_01198.1_g00008.1, Rsa1.0_01226.1_g00004.1, Rsa1.0_01282.1_g00012.1, Rsa1.0_01305.1_g00003.1, Rsa1.0_01373.1_g00007.1, Rsa1.0_01396.1_g00011.1, Rsa1.0_01430.1_g00008.1, Rsa1.0_01478.1_g00005.1, Rsa1.0_01537.1_g00019.1, Rsa1.0_01729.1_g00008.1, Rsa1.0_01733.1_g00005.1, Rsa1.0_01799.1_g00008.1, Rsa1.0_01860.1_g00007.1, Rsa1.0_01920.1_g00013.1, Rsa1.0_02085.1_g00002.1, Rsa1.0_02232.1_g00003.1, Rsa1.0_04142.1_g00001.1, Rsa1.0_04282.1_g00003.1, Rsa1.0_04662.1_g00002.1, Rsa1.0_05173.1_g00003.1, Rsa1.0_05319.1_g00001.1, Rsa1.0_06247.1_g00001.1,
Rsa1.0_06247.1_g00002.1, Rsa1.0_06443.1_g00004.1, Rsa1.0_06637.1_g00001.1
